Mismatch repair - Allobranchiibius sp. GilTou73
KEGG pathway alx03430
Organism: Allobranchiibius sp. GilTou73 (Prokaryotes > Bacteria > Actinomycetota > Allobranchiibius)
The steps and any description are KEGG's general ones. This genome's genes are matched to them by orthology.
Class: Genetic Information Processing > Replication and repair

DNA mismatch repair (MMR) is a highly conserved biological pathway that plays a key role in maintaining genomic stability. MMR corrects DNA mismatches generated during DNA replication, thereby preventing mutations from becoming permanent in dividing cells. MMR also suppresses homologous recombination and was recently shown to play a role in DNA damage signaling. Defects in MMR are associated with genome-wide instability, predisposition to certain types of cancer including HNPCC, resistance to certain chemotherapeutic agents, and abnormalities in meiosis and sterility in mammalian systems. The Escherichia coli MMR pathway has been extensively studied and is well characterized. In E. coli, the mismatch-activated MutS-MutL-ATP complex licenses MutH to incise the nearest unmethylated GATC sequence. UvrD and an exonuclease generate a gap. This gap is filled by pol III and DNA ligase. The GATC sites are then methylated by Dam. Several human MMR proteins have been identified based on their homology to E. coli MMR proteins. These include human homologs of MutS and MutL. Although E. coli MutS and MutL proteins are homodimers, human MutS and MutL homologs are heterodimers. The role of hemimethylated dGATC sites as a signal for strand discrimination is not conserved from E. coli to human. Human MMR is presumed to be nick-directed in vivo, and is thought to discriminate daughter and template strands using a strand-specific nick.

Genes
- LVQ62_16765: ATP-dependent helicase [K03657; EC 5.6.2.4]
- pcrA (LVQ62_16990): DNA helicase PcrA [K03657; EC 5.6.2.4]
- xseA (LVQ62_07550): exodeoxyribonuclease VII large subunit [K03601; EC 3.1.11.6]
- LVQ62_07545: exodeoxyribonuclease VII small subunit [K03602; EC 3.1.11.6]
- LVQ62_04400: single-stranded DNA-binding protein [K03111]
- LVQ62_09255: single-stranded DNA-binding protein [K03111]
- LVQ62_13775: single-stranded DNA-binding protein [K03111]
- dnaE (LVQ62_10235): DNA polymerase III subunit alpha [K02337; EC 2.7.7.7]
- dnaN (LVQ62_04055): DNA polymerase III subunit beta [K02338; EC 2.7.7.7]
- LVQ62_01760: DNA polymerase III subunit gamma and tau [K02343; EC 2.7.7.7]
- holA (LVQ62_09755): DNA polymerase III subunit delta [K02340; EC 2.7.7.7]
- LVQ62_01360: DNA polymerase III subunit delta' [K02341; EC 2.7.7.7]
- LVQ62_10490: DEDD exonuclease domain-containing protein [K02342; EC 2.7.7.7]
- ligA (LVQ62_08945): NAD-dependent DNA ligase LigA [K01972; EC 6.5.1.2]
